Organism: Momordica charantia. Proteins placed by automatic annotation (unreviewed entries).

Other members. Genes: LOC111010948 (A0A6J1CFG7)

Pathway: FMN biosynthesis (cofactor biosynthesis) in Momordica charantia.
